Organism: Vanilla planifolia
Source: MapMan bin assignment (PLAZA 5.0)

Genes assigned to this bin (3):
- HPP92_010647
- HPP92_017019
- HPP92_010724

MapMan bin: RNA processing > organelle machinery > ribonuclease activities > endoribonuclease (CSP41)
Identifier: 16.11.1.5
Parent bin: RNA processing > organelle machinery > ribonuclease activities
